Coenzyme metabolism > tetrapyrrol biosynthesis > 5-aminolevulinic acid formation > glutamyl-tRNA synthetase (GluRS)
Elaeis guineensis, MapMan bin assignment (PLAZA 5.0)

Identifier: 7.12.1.1
Parent bin: Coenzyme metabolism > tetrapyrrol biosynthesis > 5-aminolevulinic acid formation

Genes assigned to this bin (1):
- p5.00_sc00004_p0054
